One subsystem of KBase model GCF_001708485.1, a genome-scale metabolic model of Pseudomonas lurida: 5 reactions and 13 genes.
The model file names no subsystems; reactions are grouped by the subsystem or pathway that their identifiers have in BiGG, VMH, KEGG or MetaCyc, so a group may be only a fragment of its pathway.

1. 3-Oxopropanoate:NAD+ oxidoreductase (decarboxylating, CoA-acetylating), EC 1.2.1.18, 1.2.1.27
   NAD + CoA + 3-Oxopropanoate <-> NADH + CO2 + Acetyl-CoA  (cytosol)
   Genes: A7318_RS21335 and A7318_RS09950 and A7318_RS01685

2. L-Alanine:3-oxopropanoate aminotransferase, EC 2.6.1.18
   L-Alanine + 3-Oxopropanoate <-> Pyruvate + beta-Alanine  (cytosol)
   Genes: A7318_RS01690 and A7318_RS25940

3. 3-aminopropanal:NAD+ oxidoreductase, EC 1.2.1.-, 1.2.1.19, 1.2.1.3
   NADH + 2 H+ + beta-Alanine <-> H2O + NAD + 3-Aminopropanal  (cytosol)
   Genes: A7318_RS26600 and A7318_RS24100 and A7318_RS25665

4. (R)-Pantoate:beta-alanine ligase (AMP-forming), EC 6.3.2.1
   ATP + beta-Alanine + Pantoate -> PPi + AMP + 2 H+ + PAN  (cytosol)
   Genes: A7318_RS22975

5. 3-Hydroxypropionyl-CoA hydro-lyase, EC 4.2.1.116, 4.2.1.17
   3-Hydroxypropanoyl-CoA <-> H2O + Acrylyl-CoA  (cytosol)
   Genes: A7318_RS09775 and A7318_RS10230 and A7318_RS06920 and A7318_RS22530

Genes: A7318_RS21335, A7318_RS09950, A7318_RS01685, A7318_RS01690, A7318_RS25940, A7318_RS09775, A7318_RS10230, A7318_RS06920, A7318_RS22530, A7318_RS26600, A7318_RS24100, A7318_RS25665, A7318_RS22975

Subsystem: beta-Alanine metabolism